Zpz_sc01047.1.g00100.1.sm.mk targets
Zoysia pacifica, PlantRegMap

Method: promoter motif matches that lie in conserved elements or pass the FunTFBS conservation filter

Targets with a functional binding site (FunTFBS) (28):
Zpz_sc00035.1.g00040.1.sm.mk, Zpz_sc00052.1.g00350.1.sm.mk, Zpz_sc00086.1.g00590.1.sm.mkhc, Zpz_sc00102.1.g00100.1.am.mk, Zpz_sc00142.1.g00090.1.am.mk, Zpz_sc00459.1.g00090.1.sm.mkhc, Zpz_sc00470.1.g00170.1.am.mk, Zpz_sc00527.1.g00310.1.sm.mkhc, Zpz_sc00606.1.g00100.1.am.mk, Zpz_sc00626.1.g00090.1.sm.mkhc, Zpz_sc00691.1.g00100.1.sm.mkhc, Zpz_sc00802.1.g00280.1.sm.mk, Zpz_sc00811.1.g00100.1.am.mkhc, Zpz_sc00816.1.g00330.1.am.mk, Zpz_sc01012.1.g00090.1.sm.mk, Zpz_sc01193.1.g00020.1.am.mk, Zpz_sc01422.1.g00180.1.sm.mk, Zpz_sc01422.1.g00190.1.sm.mkhc, Zpz_sc01439.1.g00040.1.sm.mkhc, Zpz_sc01465.1.g00140.1.sm.mkhc, Zpz_sc01925.1.g00100.1.am.mk, Zpz_sc01925.1.g00110.1.am.mk, Zpz_sc01957.1.g00030.1.sm.mkhc, Zpz_sc02281.1.g00040.1.am.mk, Zpz_sc02968.1.g00020.1.sm.mkhc,
Zpz_sc02982.1.g00040.1.am.mk, Zpz_sc04074.1.g00060.1.am.mk, Zpz_sc04299.1.g00060.1.es.mkhc

Targets with a motif in a conserved element (131):
Zpz_sc00001.1.g01710.1.am.mk, Zpz_sc00002.1.g00640.1.am.mk, Zpz_sc00002.1.g01110.1.am.mk, Zpz_sc00002.1.g01120.1.sm.mkhc, Zpz_sc00003.1.g00300.1.am.mk, Zpz_sc00020.1.g01180.1.sm.mk, Zpz_sc00027.1.g00350.1.sm.mkhc, Zpz_sc00028.1.g00160.1.am.mk, Zpz_sc00034.1.g00570.1.am.mk, Zpz_sc00035.1.g00820.1.sm.mkhc, Zpz_sc00069.1.g00210.1.am.mk, Zpz_sc00084.1.g00480.1.sm.mkhc, Zpz_sc00097.1.g00420.1.sm.mk, Zpz_sc00104.1.g00430.1.am.mk, Zpz_sc00111.1.g00290.1.sm.mk, Zpz_sc00124.1.g00160.1.sm.mkhc, Zpz_sc00124.1.g00170.1.sm.mk, Zpz_sc00135.1.g00290.1.am.mk, Zpz_sc00151.1.g00050.1.am.mk, Zpz_sc00161.1.g00310.1.sm.mkhc, Zpz_sc00168.1.g00170.1.am.mk, Zpz_sc00168.1.g00190.1.sm.mk, Zpz_sc00172.1.g00040.1.am.mk, Zpz_sc00186.1.g00220.1.am.mk, Zpz_sc00188.1.g00030.1.am.mk,
Zpz_sc00194.1.g00240.1.am.mk, Zpz_sc00200.1.g00100.1.sm.mk, Zpz_sc00225.1.g00160.1.sm.mk, Zpz_sc00238.1.g00470.1.am.mk, Zpz_sc00258.1.g00050.1.sm.mkhc, Zpz_sc00267.1.g00130.1.am.mk, Zpz_sc00267.1.g00140.1.am.mk, Zpz_sc00277.1.g00440.1.am.mk, Zpz_sc00288.1.g00210.1.am.mk, Zpz_sc00290.1.g00130.1.am.mk, Zpz_sc00299.1.g00170.1.sm.mk, Zpz_sc00344.1.g00380.1.am.mk, Zpz_sc00363.1.g00400.1.am.mkhc, Zpz_sc00409.1.g00120.1.am.mk, Zpz_sc00411.1.g00280.1.sm.mkhc, Zpz_sc00417.1.g00060.1.am.mk, Zpz_sc00417.1.g00100.1.sm.mkhc, Zpz_sc00492.1.g00160.1.sm.mk, Zpz_sc00492.1.g00170.1.am.mk, Zpz_sc00498.1.g00090.1.am.mk, Zpz_sc00521.1.g00280.1.sm.mkhc, Zpz_sc00522.1.g00140.1.am.mkhc, Zpz_sc00524.1.g00180.1.am.mk, Zpz_sc00526.1.g00230.1.am.mk, Zpz_sc00527.1.g00280.1.sm.mk,
Zpz_sc00534.1.g00110.1.am.mk, Zpz_sc00539.1.g00140.1.sm.mkhc, Zpz_sc00546.1.g00340.1.sm.mk, Zpz_sc00547.1.g00060.1.am.mk, Zpz_sc00558.1.g00120.1.sm.mkhc, Zpz_sc00633.1.g00380.1.sm.mkhc, Zpz_sc00657.1.g00240.1.am.mkhc, Zpz_sc00666.1.g00110.1.am.mk, Zpz_sc00702.1.g00170.1.am.mk, Zpz_sc00706.1.g00180.1.am.mk, Zpz_sc00739.1.g00130.1.sm.mk, Zpz_sc00829.1.g00060.1.sm.mk, Zpz_sc00899.1.g00050.1.sm.mk, Zpz_sc00907.1.g00050.1.am.mk, Zpz_sc00911.1.g00070.1.am.mk, Zpz_sc00952.1.g00030.1.sm.mkhc, Zpz_sc00981.1.g00080.1.sm.mkhc, Zpz_sc01071.1.g00060.1.sm.mk, Zpz_sc01071.1.g00070.1.am.mk, Zpz_sc01120.1.g00140.1.sm.mkhc, Zpz_sc01158.1.g00010.1.am.mk, Zpz_sc01163.1.g00080.1.sm.mkhc, Zpz_sc01176.1.g00110.1.am.mk, Zpz_sc01211.1.g00170.1.sm.mk, Zpz_sc01220.1.g00080.1.am.mk,
Zpz_sc01229.1.g00030.1.sm.mkhc, Zpz_sc01335.1.g00090.1.am.mk, Zpz_sc01359.1.g00040.1.sm.mk, Zpz_sc01359.1.g00050.1.am.mk, Zpz_sc01365.1.g00180.1.am.mk, Zpz_sc01380.1.g00050.1.sm.mk, Zpz_sc01382.1.g00160.1.sm.mkhc, Zpz_sc01387.1.g00010.1.am.mk, Zpz_sc01401.1.g00230.1.sm.mk, Zpz_sc01510.1.g00010.1.am.mk, Zpz_sc01516.1.g00010.1.sm.mk, Zpz_sc01567.1.g00020.1.sm.mkhc, Zpz_sc01686.1.g00130.1.sm.mk, Zpz_sc01703.1.g00130.1.sm.mk, Zpz_sc01709.1.g00120.1.sm.mk, Zpz_sc01742.1.g00150.1.am.mkhc, Zpz_sc01745.1.g00060.1.am.mk, Zpz_sc01814.1.g00050.1.am.mk, Zpz_sc01912.1.g00020.1.sm.mk, Zpz_sc01973.1.g00090.1.am.mk, Zpz_sc02007.1.g00040.1.sm.mkhc, Zpz_sc02007.1.g00050.1.sm.mkhc, Zpz_sc02028.1.g00070.1.am.mk, Zpz_sc02069.1.g00050.1.am.mkhc, Zpz_sc02095.1.g00050.1.am.mk,
Zpz_sc02117.1.g00180.1.am.mk, Zpz_sc02241.1.g00030.1.am.mk, Zpz_sc02382.1.g00060.1.sm.mk, Zpz_sc02499.1.g00070.1.am.mk, Zpz_sc02520.1.g00040.1.am.mk, Zpz_sc02548.1.g00100.1.sm.mk, Zpz_sc02606.1.g00030.1.am.mkhc, Zpz_sc02730.1.g00080.1.sm.mk, Zpz_sc02764.1.g00030.1.am.mk, Zpz_sc02814.1.g00050.1.am.mk, Zpz_sc02923.1.g00020.1.sm.mk, Zpz_sc02969.1.g00090.1.am.mk, Zpz_sc02973.1.g00060.1.am.mk, Zpz_sc03033.1.g00010.1.sm.mk, Zpz_sc03052.1.g00050.1.sm.mkhc, Zpz_sc03055.1.g00080.1.sm.mkhc, Zpz_sc03084.1.g00040.1.sm.mkhc, Zpz_sc03141.1.g00040.1.sm.mkhc, Zpz_sc03536.1.g00040.1.sm.mk, Zpz_sc03593.1.g00030.1.sm.mkhc, Zpz_sc03702.1.g00010.1.sm.mk, Zpz_sc03702.1.g00020.1.sm.mkhc, Zpz_sc03769.1.g00010.1.am.mkhc, Zpz_sc03791.1.g00010.1.sm.mk, Zpz_sc03865.1.g00010.1.am.mk,
Zpz_sc04000.1.g00040.1.sm.mkhc, Zpz_sc04041.1.g00050.1.am.mk, Zpz_sc04115.1.g00010.1.am.mkhc, Zpz_sc04311.1.g00010.1.am.mk, Zpz_sc04360.1.g00030.1.am.mk, Zpz_sc04360.1.g00040.1.am.mk
